Pathway: Methane metabolism - Staphylococcus devriesei
KEGG pathway sdev00680
Organism: Staphylococcus devriesei (Prokaryotes > Bacteria > Bacilli > Staphylococcus)
The steps and any description are KEGG's general ones. This genome's genes are matched to them by orthology.
Class: Metabolism > Energy metabolism

Formaldehyde assimilation, ribulose monophosphate pathway (module M00345, complete in this genome)
1. D-Ribulose 5-phosphate + Formaldehyde <=> D-arabino-Hex-3-ulose 6-phosphate (R05338, EC 4.1.2.43). Catalysed by 3-hexulose-6-phosphate synthase: hxlA (Q2T90_08145).
2. D-arabino-Hex-3-ulose 6-phosphate <=> D-Fructose 6-phosphate (R05339, EC 5.3.1.27). Catalysed by 6-phospho-3-hexuloisomerase: hxlB (Q2T90_08150).
3. D-Fructose 6-phosphate => D-Fructose 1,6-bisphosphate. ATP + D-Fructose 6-phosphate <=> ADP + D-Fructose 1,6-bisphosphate (R00756, EC 2.7.1.11). Catalysed by 6-phosphofructokinase 1: pfkA (Q2T90_01645).
4. D-Fructose 1,6-bisphosphate <=> D-Glyceraldehyde 3-phosphate. D-Fructose 1,6-bisphosphate <=> Glycerone phosphate + D-Glyceraldehyde 3-phosphate (R01068, EC 4.1.2.13). Catalysed by fructose-bisphosphate aldolase, class I: Q2T90_05370; fructose-bisphosphate aldolase, class II: Q2T90_03350.

Further reactions
* Glycine => L-Serine. 5,10-Methylenetetrahydrofolate + Glycine + H2O <=> Tetrahydrofolate + L-Serine (R00945, EC 2.1.2.1). Catalysed by glycine hydroxymethyltransferase: glyA (Q2T90_03290).
* 2-Phospho-D-glycerate <=> Phosphoenolpyruvate. 2-Phospho-D-glycerate <=> Phosphoenolpyruvate + H2O (R00658, EC 4.2.1.11). Catalysed by enolase 1/2/3: eno (Q2T90_09200).
* Acetate <=> Acetyl phosphate. ATP + Acetate <=> ADP + Acetyl phosphate (R00315, EC 2.7.2.1). Catalysed by acetate kinase: Q2T90_01705.
* Acetyl phosphate <=> Acetyl-CoA. Acetyl-CoA + Orthophosphate <=> CoA + Acetyl phosphate (R00230, EC 2.3.1.8). Catalysed by phosphate acetyltransferase: pta (Q2T90_08225).
* Acetate <=> Acetyl-CoA. ATP + Acetate + CoA <=> AMP + Diphosphate + Acetyl-CoA (R00235, EC 6.2.1.1). Catalysed by acetyl-CoA synthetase: Q2T90_05405.
* D-Fructose 1,6-bisphosphate => D-Fructose 6-phosphate. D-Fructose 1,6-bisphosphate + H2O <=> D-Fructose 6-phosphate + Orthophosphate (R00762, EC 3.1.3.11). Catalysed by fructose-1,6-bisphosphatase III: Q2T90_04990.
* 3-Phospho-D-glycerate => 3-Phosphonooxypyruvate. 3-Phospho-D-glycerate + NAD+ <=> 3-Phosphonooxypyruvate + NADH + H+ (R01513, EC 1.1.1.95). Catalysed by D-3-phosphoglycerate dehydrogenase / 2-oxoglutarate reductase: serA (Q2T90_01765).
* L-Serine => 5,10-Methylenetetrahydromethanopterin. L-Serine + 5,6,7,8-Tetrahydromethanopterin <=> 5,10-Methylenetetrahydromethanopterin + Glycine + H2O (R09099, EC 2.1.2.1). Catalysed by glycine hydroxymethyltransferase: glyA.
* 2-Phospho-D-glycerate <=> 3-Phospho-D-glycerate (R01518, EC 5.4.2.11, 5.4.2.12). Catalysed by 2,3-bisphosphoglycerate-dependent phosphoglycerate mutase: Q2T90_07295, Q2T90_04655; 2,3-bisphosphoglycerate-independent phosphoglycerate mutase: gpmI (Q2T90_09195).
* Formate => CO2. Formate + NAD+ <=> H+ + CO2 + NADH (R00519, EC 1.17.1.9). Catalysed by formate dehydrogenase major subunit: fdhF (Q2T90_04135).

Modules complete in this genome
* Formaldehyde assimilation, ribulose monophosphate pathway (M00345)
